Organism: Glycomyces paridis. Proteins placed by automatic annotation (unreviewed entries).

Sub-pathway: L-glutamate from L-proline
Step 1 of 2: proline dehydrogenase (EC 1.5.5.2). Genes: E9998_00575 (A0A4S8PMI8)
  L-proline + a quinone = (S)-1-pyrroline-5-carboxylate + a quinol + H(+) [RHEA:23784]
Step 2 of 2: L-glutamate gamma-semialdehyde dehydrogenase (EC 1.2.1.88). Genes: pruA (E9998_00830, A0A4S8PQX1)
  L-glutamate 5-semialdehyde + NAD(+) + H2O = L-glutamate + NADH + 2 H(+) [RHEA:30235]

Pathway: L-proline degradation into L-glutamate (amino-acid degradation) in Glycomyces paridis.
